Pyridoxal phosphate biosynthesis in Parachlamydia acanthamoebae UV-7

Genome GCF_000253035.1 (Chlamydiota); 4 of 8 orthologous groups present.

- dxs, Deoxyxylulose-5-phosphate synthase (COG1154; EC 2.2.1.7): PUV_RS04730 (WP_013924709.1, 642 aa)
  D-glyceraldehyde 3-phosphate + pyruvate + H(+) = 1-deoxy-D-xylulose 5-phosphate + CO2
- pdxH, Pyridoxine/pyridoxamine 5'-phosphate oxidase (COG0259; EC 1.4.3.5): PUV_RS11560 (WP_013925578.1, 215 aa)
  (1) pyridoxamine 5'-phosphate + O2 + H2O = pyridoxal 5'-phosphate + H2O2 + NH4(+). (2) pyridoxine 5'-phosphate + O2 = pyridoxal 5'-phosphate + H2O2
- SNZ1, Pyridoxal 5'-phosphate synthase subunit PdxS (COG0214; EC 4.3.3.6): PUV_RS12955 (WP_006340672.1, 302 aa)
  aldehydo-D-ribose 5-phosphate + D-glyceraldehyde 3-phosphate + L-glutamine = pyridoxal 5'-phosphate + L-glutamate + phosphate + 3 H2O + H(+)
- SNZ2, Pyridoxal 5'-phosphate synthase subunit PdxT (glutamine amidotransferase) (COG0311; EC 4.3.3.6): PUV_RS12960 (WP_013925764.1, 198 aa)
  aldehydo-D-ribose 5-phosphate + D-glyceraldehyde 3-phosphate + L-glutamine = pyridoxal 5'-phosphate + L-glutamate + phosphate + 3 H2O + H(+)
Not found in this genome: PdxB (COG1052), pdxA (COG1995), pdxJ (COG0854), pdxK (COG2240)
